Organism: Adhaeribacter arboris. Proteins placed by automatic annotation (unreviewed entries).

Sub-pathway: adenosylcobalamin from cob(II)yrinate a,c-diamide
Step 2 of 7: corrinoid adenosyltransferase (EC 2.5.1.17). Genes: AHMF7605_22710 (A0A2T2YKS1)
  2 cob(II)yrinate a,c diamide + reduced [electron-transfer flavoprotein] + 2 ATP = 2 adenosylcob(III)yrinate a,c-diamide + 2 triphosphate + oxidized [electron-transfer flavoprotein] + 3 H(+) [RHEA:11528]
  2 cob(II)alamin + reduced [electron-transfer flavoprotein] + 2 ATP = 2 adenosylcob(III)alamin + 2 triphosphate + oxidized [electron-transfer flavoprotein] + 3 H(+) [RHEA:28671]

Pathway: adenosylcobalamin biosynthesis (cofactor biosynthesis) in Adhaeribacter arboris.
